Path2Models BMID000000142014: Tyrosine metabolism
Organism: Caldicellulosiruptor obsidiansis (strain ATCC BAA-2073 / strain OB47)
3 reactions and 3 genes.
The model assigns no subsystems; reactions are grouped by the KEGG pathway of their KEGG reaction, so a group may be only a fragment of its pathway. Arrows are two-way because the pipeline did not curate directions.

- 2-oxoglutarate + L-tyrosine zwitterion <-> 3-(4-hydroxyphenyl)pyruvate + L-glutamate in the intracellular. L-tyrosine:2-oxoglutarate aminotransferase (EC 2.6.1.1, 2.6.1.5, 2.6.1.57, 2.6.1.9), encoded by COB47_1405 or COB47_0783 or COB47_1077.
- H(+) + H2O + dioxygen + L-tyrosine zwitterion <-> H(+) + NH4(+) + 3-(4-hydroxyphenyl)pyruvate + hydrogen peroxide in the intracellular. L-Tyrosine:oxygen oxidoreductase (deaminating) (EC 1.4.3.2), encoded by COB47_0783 or COB47_1077 or COB47_1405.
- pyruvate + L-tyrosine zwitterion <-> 3-(4-hydroxyphenyl)pyruvate + L-alanine zwitterion in the intracellular. L-tyrosine:pyruvate aminotransferase (EC 2.6.1.58), encoded by COB47_0783 or COB47_1077 or COB47_1405.

Genes: COB47_1405, COB47_0783, COB47_1077